# Mismatch repair - Streptomyces dangxiongensis
KEGG pathway sdd03430
Organism: Streptomyces dangxiongensis (Prokaryotes > Bacteria > Actinomycetota > Streptomyces)
Derived from the reference map by orthology, which does not show that the pathway is active here.
Class: Genetic Information Processing > Replication and repair

DNA mismatch repair (MMR) is a highly conserved biological pathway that plays a key role in maintaining genomic stability. MMR corrects DNA mismatches generated during DNA replication, thereby preventing mutations from becoming permanent in dividing cells. MMR also suppresses homologous recombination and was recently shown to play a role in DNA damage signaling. Defects in MMR are associated with genome-wide instability, predisposition to certain types of cancer including HNPCC, resistance to certain chemotherapeutic agents, and abnormalities in meiosis and sterility in mammalian systems. The Escherichia coli MMR pathway has been extensively studied and is well characterized. In E. coli, the mismatch-activated MutS-MutL-ATP complex licenses MutH to incise the nearest unmethylated GATC sequence. UvrD and an exonuclease generate a gap. This gap is filled by pol III and DNA ligase. The GATC sites are then methylated by Dam. Several human MMR proteins have been identified based on their homology to E. coli MMR proteins. These include human homologs of MutS and MutL. Although E. coli MutS and MutL proteins are homodimers, human MutS and MutL homologs are heterodimers. The role of hemimethylated dGATC sites as a signal for strand discrimination is not conserved from E. coli to human. Human MMR is presumed to be nick-directed in vivo, and is thought to discriminate daughter and template strands using a strand-specific nick.

Genes
- D9753_12130: ATP-dependent DNA helicase UvrD2 [K03657; EC 5.6.2.4]
- D9753_12155: ATP-dependent helicase [K03657; EC 5.6.2.4]
- pcrA (D9753_13900): DNA helicase PcrA [K03657; EC 5.6.2.4]
- D9753_12770: exodeoxyribonuclease VII large subunit [K03601; EC 3.1.11.6]
- D9753_12775: exodeoxyribonuclease VII small subunit [K03602; EC 3.1.11.6]
- D9753_17805: single-stranded DNA-binding protein [K03111]
- D9753_23200: single-stranded DNA-binding protein [K03111]
- D9753_26385: DNA polymerase III subunit alpha [K02337; EC 2.7.7.7]
- D9753_17660: DNA polymerase III subunit beta [K02338; EC 2.7.7.7]
- D9753_18465: DNA polymerase III subunit gamma and tau [K02343; EC 2.7.7.7]
- holA (D9753_23885): DNA polymerase III subunit delta [K02340; EC 2.7.7.7]
- D9753_16000: DNA polymerase III subunit delta' [K02341; EC 2.7.7.7]
- D9753_07555: 3'-5' exonuclease [K02342; EC 2.7.7.7]
- D9753_27610: DEDDh family exonuclease [K02342; EC 2.7.7.7]
- D9753_29260: 3'-5' exonuclease [K02342; EC 2.7.7.7]
- ligA (D9753_10565): NAD-dependent DNA ligase LigA [K01972; EC 6.5.1.2]
